Porphyrin metabolism - Bifidobacterium aquikefiricola
KEGG pathway baqk00860
Organism: Bifidobacterium aquikefiricola (Prokaryotes > Bacteria > Actinomycetota > Bifidobacterium)
Genes are placed on KEGG's reference pathway by orthology. The organism may not use every step.
Only part of this genome's gene assignments is listed here.
Class: Metabolism > Metabolism of cofactors and vitamins

Porphyrins are a group of chemical compounds with the backbone ring structure consisting of four linked pyrrole units. Metal complexes of porphyrins, as well as those of corrinoids with the one-carbon shorter ring structure, play important biological roles. They include iron-containing heme, magnesium-containing chlorophyll, nickel-containing coenzyme F430 and cobalt-containing cobamide (such as vitamin B12 coenzyme) as shown in this map.

## Reactions
* L-Glutamate => L-Glutamyl-tRNA(Glu). tRNA(Glu) + L-Glutamate + ATP <=> L-Glutamyl-tRNA(Glu) + Diphosphate + AMP (R05578, EC 6.1.1.17). Catalysed by glutamyl-tRNA synthetase: gltX (QN215_08780).
